dysgraphia
Mus musculus, Rat Genome Database disease ontology annotations

A writing disorder that involves a deficiency in the ability to write where the writing is distorted or incorrect, spelling difficulty, poor handwriting or trouble putting thoughts on paper.

Identifier: DOID:4540
Parent terms: is a writing disorder
Evidence codes: ISO sequence orthology

Genes annotated directly (1):
- Trmu (tRNA 5-methylaminomethyl-2-thiouridylate methyltransferase): ISO from ClinVar PMID:19732863
